Organism: Aquilegia coerulea
Source: AcoeruleaCyc enzyme list, placed on PMN pathways by enzyme name (computationally predicted pathway/genome database)

Reaction steps:
1. prenyl diphosphate + 3-methylbut-3-en-1-yl diphosphate => geranyl diphosphate + diphosphate (EC 2.5.1.1)
   enzyme: geranyl diphosphate synthase, encoded by Aqcoe5G161800

Genes (1): Aqcoe5G161800

The pathway described above is: geranyl diphosphate biosynthesis

Identifier: PWY-5122
Synonyms: GPP biosynthesis
Pathway class: All-trans Polyprenyl Diphosphate Biosynthesis
Linked pathways: 3-methylbut-3-en-1-yl diphosphate -> methylerythritol phosphate pathway I
Evidence in the reference record: experimental

Summary (from the reference record of this pathway):
General Information: geranyl diphosphate (geranyl pyrophosphate, GPP) is the universal precursor of several classes of compounds, including the monoterpenes, a diverse group of compounds crucial for numerous biological roles. In plants monoterpenes are involved in defence against herbivores and pathogens, allelopathic interactions and pollination. Monoterpenes are also amongst the most important constituents of flavorings and fragrances for human consumption and can serve as therapeutic agents in human medicine (for review see [PMID 11069698]). GPP is produced by geranyl pyrophosphate synthases which catalyze the condensation of 3-methylbut-3-en-1-yl diphosphate (isopentenyl pyrophosphate, IPP) with prenyl diphosphate (dimethylallyl pyrophosphate, DMAPP) following a head-to-tail mechanism. In plants GPP is synthesized in plastids; IPP and DMAPP originate from the methylerythritol phosphate pathway I.
